Pentose and glucuronate interconversion in Candidatus Competibacter denitrificans Run_A_D11

Class: Carbohydrate metabolism. Proteins placed by automatic annotation (unreviewed entries).

Member: mannonate dehydratase (EC 4.2.1.8). Genes: uxuA (BN873_160025, W6M286)
  D-mannonate = 2-dehydro-3-deoxy-D-gluconate + H2O [RHEA:20097]
Member: glucuronate isomerase (EC 5.3.1.12). Genes: uxaC (BN873_160020, W6M284)
  aldehydo-D-galacturonate = keto-D-tagaturonate [RHEA:27702]
  D-glucuronate = D-fructuronate [RHEA:13049]
